# Base excision repair - Actinobacillus suis ATCC 33415
KEGG pathway ass03410
Organism: Actinobacillus suis ATCC 33415 (Prokaryotes > Bacteria > other Gammaproteobacteria > Actinobacillus)
Genes are placed on KEGG's reference pathway by orthology. The organism may not use every step.
Class: Genetic Information Processing > Replication and repair

[Genes]
- ASU1_05310: endonuclease III [K10773; EC 3.2.2.-, 4.2.99.18]
- ASU1_02305: uracil-DNA glycosylase [K03648; EC 3.2.2.27]
- ASU1_10235: A/G-specific adenine glycosylase [K03575; EC 3.2.2.31]
- ASU1_00045: formamidopyrimidine/5-formyluracil/5-hydroxymethyluracil DNA glycosylase [K10563; EC 3.2.2.23, 4.2.99.18]
- ASU1_07580: DNA-3-methyladenine glycosylase [K01246; EC 3.2.2.20]
- ASU1_01790: exonuclease III [K01142; EC 3.1.11.2]
- ASU1_02285: endonuclease IV [K01151; EC 3.1.21.2]
- ASU1_04230: DNA polymerase I [K02335; EC 2.7.7.7]
- ASU1_02720: single-stranded-DNA-specific exonuclease RecJ [K07462; EC 3.1.-.-]
- ligA (ASU1_00200): NAD-dependent DNA ligase LigA [K01972; EC 6.5.1.2]
